A KEGG organism pathway
Organism: Actinacidiphila glaucinigra (Prokaryotes > Bacteria > Actinomycetota > Actinacidiphila)
The steps and any description are KEGG's general ones. This genome's genes are matched to them by orthology.

[Reaction sequence 1 (genes listed for only part of it)]
Step 1: Geranylgeranyl diphosphate => Prephytoene diphosphate. 2 Geranylgeranyl diphosphate <=> Diphosphate + Prephytoene diphosphate (R02065, EC 2.5.1.32). Catalysed by 15-cis-phytoene synthase: OIE69_06595, hpnD (OIE69_08890), OIE69_39930.
Step 2: Prephytoene diphosphate => 15-cis-Phytoene. Prephytoene diphosphate <=> Diphosphate + 15-cis-Phytoene (R04218, EC 2.5.1.32). Catalysed by 15-cis-phytoene synthase: OIE69_06595, hpnD, OIE69_39930.
Step 3: 15-cis-Phytoene => 15,9'-dicis-Phytofluene. Reaction R09653. No gene is listed for this step.
Step 4: 15,9'-dicis-Phytofluene => 9,15,9'-tricis-zeta-Carotene. Reaction R09654. No gene is listed for this step.
Step 5: 9,15,9'-tricis-zeta-Carotene => 9,9'-dicis-zeta-Carotene. Reaction R09655. No gene is listed for this step.
Step 6: 9,9'-dicis-zeta-Carotene => 7,9,9'-tricis-Neurosporene. Reaction R09656. No gene is listed for this step.
Step 7: 7,9,9'-tricis-Neurosporene => 7,9,7',9'-tetracis-Lycopene. Reaction R09658. No gene is listed for this step.
Step 8: 7,9,7',9'-tetracis-Lycopene => Lycopene. Reaction R07512. No gene is listed for this step.
Step 9: From the product of step 2: 15-cis-Phytoene => all-trans-Phytofluene. 15-cis-Phytoene + Acceptor <=> all-trans-Phytofluene + Reduced acceptor (R09692, EC 1.3.99.28, 1.3.99.29, 1.3.99.31). Catalysed by phytoene desaturase: crtI (OIE69_39925).
Step 10: all-trans-Phytofluene => all-trans-zeta-Carotene. all-trans-Phytofluene + Acceptor <=> all-trans-zeta-Carotene + Reduced acceptor (R04787, EC 1.3.99.28, 1.3.99.29, 1.3.99.31). Catalysed by phytoene desaturase: crtI.
Step 11: all-trans-zeta-Carotene => all-trans-Neurosporene. all-trans-zeta-Carotene + Reduced acceptor + Oxygen <=> all-trans-Neurosporene + 2 H2O + Acceptor (R04798, EC 1.3.99.26, 1.3.99.28, 1.3.99.31). Catalysed by phytoene desaturase: crtI.
Step 12: all-trans-Neurosporene => Lycopene. all-trans-Neurosporene + Reduced acceptor + Oxygen <=> Lycopene + Acceptor + 2 H2O (R04800, EC 1.3.99.26, 1.3.99.31). Catalysed by phytoene desaturase: crtI.

[Reaction sequence 2 (genes listed for only part of it)]
Step 1: Lycopene <=> gamma-Carotene (R05341, EC 5.5.1.19). Catalysed by lycopene beta-cyclase: OIE69_39945.
Step 2: gamma-Carotene <=> beta-Carotene (R03824, EC 5.5.1.19). Catalysed by lycopene beta-cyclase: OIE69_39945.
Step 3: beta-Carotene => beta-Cryptoxanthin. Reaction R07558. No gene is listed for this step.
Step 4: beta-Cryptoxanthin => Zeaxanthin. Reaction R07559. No gene is listed for this step.

[Further reactions]
  delta-Carotene <=> alpha-Carotene (R06962, EC 5.5.1.19). Catalysed by lycopene beta-cyclase: OIE69_39945.
  Prephytoene diphosphate => 15-cis-Phytoene. Prephytoene diphosphate <=> all-trans-Phytoene + Diphosphate (R07270, EC 2.5.1.32). Catalysed by 15-cis-phytoene synthase: OIE69_06595, hpnD, OIE69_39930.
  all-trans-Neurosporene <=> beta-Zeacarotene (R04801, EC 5.5.1.19). Catalysed by lycopene beta-cyclase: OIE69_39945.
  beta-Zeacarotene <=> 7,8-Dihydro-beta-carotene (R07856, EC 5.5.1.19). Catalysed by lycopene beta-cyclase: OIE69_39945.
  gamma-Carotene => Chlorobactene. gamma-Carotene + 2 Acceptor <=> Chlorobactene + 2 Reduced acceptor (R07541, EC 1.3.99.39). Catalysed by carotenoid phi-ring synthase / carotenoid chi-ring synthase: OIE69_39940.
  beta-Carotene => beta-Isorenieratene. beta-Carotene + 2 Acceptor <=> beta-Isorenieratene + 2 Reduced acceptor (R07857, EC 1.3.99.39). Catalysed by carotenoid phi-ring synthase / carotenoid chi-ring synthase: OIE69_39940.
  beta-Isorenieratene => Isorenieratene. beta-Isorenieratene + 2 Acceptor <=> Isorenieratene + 2 Reduced acceptor (R07858, EC 1.3.99.39). Catalysed by carotenoid phi-ring synthase / carotenoid chi-ring synthase: OIE69_39940.

Name of this pathway: Carotenoid biosynthesis - Actinacidiphila glaucinigra
KEGG pathway agla00906
Class: Metabolism > Metabolism of terpenoids and polyketides

[Modules complete in this genome]
  Lycopene biosynthesis, geranylgeranyl-PP => lycopene (M00097)
